Dopamine Neurotransmitter Release Cycle

Organism: Drosophila melanogaster
Source: Reactome R-DME-212676; GO: neurotransmitter transport (GO:0006836)

Inferred computationally, by protein orthology, from the curated human pathway; names of forms and residue numbers follow that pathway's proteins.

Parent pathway: Neurotransmitter release cycle

References, PMID: 16613554

Steps, following the curated links (steps without a link are placed after those that make their inputs):

Step 1: Loading of dopamine into synaptic veiscles
DA [cytosol] => DA [clathrin-sculpted monoamine transport vesicle lumen]
Catalyst: Homologues of SLC18A2 [clathrin-sculpted monoamine transport vesicle membrane], monoamine transmembrane transporter activity
Where:
  DA = dopaminium(1+)
  Homologues of SLC18A2 = any of Vmat, prt
References, PMID: 17766642, 8095030
Follows, from another pathway: Dopa is decarboxylated to dopamine (in Catecholamine biosynthesis)
Next: step 2
Leads on, in another pathway, to: Dopamine is oxidised to noradrenaline (in Catecholamine biosynthesis); Noradrenalin synaptic vesicle docking and priming (in Norepinephrine Neurotransmitter Release Cycle)

Step 2: Dopamine synaptic vesicle docking and priming
Dopamine loaded synaptic vesicle [clathrin-sculpted monoamine transport vesicle membrane] + Homologues of SNAP25 [plasma membrane] + Rop(1-594) [cytosol] + Syx1A(1-288) [plasma membrane] + cpx [cytosol] + Synapsin [clathrin-sculpted monoamine transport vesicle membrane] + RIMS1:UNC13B:BZRAP1:Alpha-liprin [plasma membrane] => Docked dopamine loaded synaptic vesicle [plasma membrane]
Catalyst: Dopamine loaded synaptic vesicle [clathrin-sculpted monoamine transport vesicle membrane], SNARE binding
Activated by: LIN7:CASK:APBA1 [plasma membrane]
Where:
  Dopamine loaded synaptic vesicle = complex of DA, RAB3A, SYT1, Homologues of SLC18A2, Homologues of VAMP2
  Homologues of VAMP2 = any of Syb(2-116), nSyb(2-116)
  Homologues of SNAP25 = any of SNAP25 {S-palmitoyl-L-cysteine at 85, S-palmitoyl-L-cysteine at 88, S-palmitoyl-L-cysteine at 90, S-palmitoyl-L-cysteine at 92}, Snap24 {S-palmitoyl-L-cysteine at 85, S-palmitoyl-L-cysteine at 88, S-palmitoyl-L-cysteine at 90, S-palmitoyl-L-cysteine at 92}
  Synapsin = any of Syn
  RIMS1:UNC13B:BZRAP1:Alpha-liprin = complex of Liprin-alpha, BZRAP1 (Rbp), unc-13, Homologues of RIMS1
  Homologues of RIMS1 = any of Rim, Fife
  Docked dopamine loaded synaptic vesicle = complex of Dopamine loaded synaptic vesicle, Homologues of SNAP25, Rop(1-594), Syx1A(1-288), cpx, Synapsin, RIMS1:UNC13B:BZRAP1:Alpha-liprin
  LIN7:CASK:APBA1 = complex of Homologues of APBA1, veli, CASK
  Homologues of APBA1 = any of X11Lbeta, X11L
References, PMID: 10440375, 16732694, 10449403, 15935055, 21241895, 18617632, 9701566, 22026965, 10748113, 17989281, 11797009
Next: step 3

Step 3: Release of docked dopamine loaded synaptic vesicle
Docked dopamine loaded synaptic vesicle [plasma membrane] => SYT1 [plasma membrane] + Rop(1-594) [cytosol] + RAB3A [plasma membrane] + cpx [cytosol] + Homologues of SLC18A2 [plasma membrane] + SNARE complex [plasma membrane] + Synapsin [clathrin-sculpted monoamine transport vesicle membrane] + RIMS1:UNC13B:BZRAP1:Alpha-liprin [plasma membrane] + DA [extracellular region]
Catalyst: Docked dopamine loaded synaptic vesicle [plasma membrane], SNARE binding
Where:
  SNARE complex = complex of Homologues of SNAP25, Syx1A(1-288), Homologues of VAMP2
References, PMID: 17891149, 17478680, 12519779

Step 4: LIN7, CASK and APBA1 bind
Homologues of APBA1 [cytosol] + veli [plasma membrane] + CASK [cytosol] => LIN7:CASK:APBA1 [plasma membrane]
References, PMID: 9753324

Genes (21): CASK, Fife, Liprin-alpha, Rab3, Rbp, Rim, Rop, Snap24, Snap25, Syb, Syn, Syt1, Syx1A, Vmat, X11L, X11Lbeta, cpx, nSyb, prt, unc-13, veli